Organism: Pseudescherichia vulneris NBRC 102420. Proteins placed by automatic annotation (unreviewed entries).

Member: N-acetylmuramic acid 6-phosphate etherase (EC 4.2.1.126). Genes: murQ (EV102420_05_00060, A0A090VPQ9)
  N-acetyl-D-muramate 6-phosphate + H2O = N-acetyl-D-glucosamine 6-phosphate + (R)-lactate [RHEA:26410]

Pathway: N-acetylmuramate degradation (amino-sugar metabolism) in Pseudescherichia vulneris NBRC 102420.
